MapMan bin: DNA damage response > base excision repair (BER) > oxoguanine DNA glycosylase (OGG1)
Species: Citrus clementina
Database: MapMan bin assignment (PLAZA 5.0)
Identifier: 14.5.2
Parent bin: DNA damage response > base excision repair (BER)

Genes assigned to this bin (1):
- LOC18040200 (N-glycosylase/DNA lyase OGG1)
